# Protein biosynthesis > organelle machinery > plastidial ribosome > small ribosomal subunit proteome > component psRPS4

Organism: Allium sativum
Source: MapMan bin assignment (PLAZA 5.0)

Genes assigned to this bin (2):
- Asa2G02950
- Asa3G00113

Identifier: 17.7.2.2.4
Parent bin: Protein biosynthesis > organelle machinery > plastidial ribosome > small ribosomal subunit proteome
